L-arginine biosynthesis in Rhizobacter terrae

Class: Amino-acid biosynthesis. Proteins placed by automatic annotation (unreviewed entries).

Sub-pathway: N(2)-acetyl-L-ornithine from L-glutamate
Step 1 of 4: amino-acid N-acetyltransferase (EC 2.3.1.1). Genes: argA (DZC73_24270, A0A3N7HM53)
  L-glutamate + acetyl-CoA = N-acetyl-L-glutamate + CoA + H(+) [RHEA:24292]
Step 1 of 4: amino-acid N-acetyltransferase (EC 2.3.1.1); glutamate N-acetyltransferase (EC 2.3.1.35). Genes: argJ (DZC73_19550, A0A3N7JQI2)
  L-glutamate + acetyl-CoA = N-acetyl-L-glutamate + CoA + H(+) [RHEA:24292]
  N(2)-acetyl-L-ornithine + L-glutamate = N-acetyl-L-glutamate + L-ornithine [RHEA:15349]
Step 2 of 4: acetylglutamate kinase (EC 2.7.2.8). Genes: argB (DZC73_19410, A0A3N7HMF7)
  N-acetyl-L-glutamate + ATP = N-acetyl-L-glutamyl 5-phosphate + ADP [RHEA:14629]
Step 3 of 4: N-acetyl-gamma-glutamyl-phosphate reductase (EC 1.2.1.38). Genes: argC (DZC73_13310, A0A3N7JUP8)
  N-acetyl-L-glutamate 5-semialdehyde + phosphate + NADP(+) = N-acetyl-L-glutamyl 5-phosphate + NADPH + H(+) [RHEA:21588]
Step 4 of 4: acetylornithine transaminase (EC 2.6.1.11). Genes: argD (DZC73_02740, A0A3N7JYW8)
  N(2)-acetyl-L-ornithine + 2-oxoglutarate = N-acetyl-L-glutamate 5-semialdehyde + L-glutamate [RHEA:18049]

Sub-pathway: carbamoyl phosphate from bicarbonate
Step 1 of 1: carbamoyl-phosphate synthase (glutamine-hydrolyzing) (EC 6.3.5.5). Genes: carA (DZC73_23845, A0A3N7HJ26)
  hydrogencarbonate + L-glutamine + 2 ATP + H2O = carbamoyl phosphate + L-glutamate + 2 ADP + phosphate + 2 H(+) [RHEA:18633]
  L-glutamine + H2O = L-glutamate + NH4(+) [RHEA:15889]
Step 1 of 1: carbamoyl-phosphate synthase (glutamine-hydrolyzing) (EC 6.3.5.5); carbamoyl-phosphate synthase (ammonia) (EC 6.3.4.16). Genes: carB (DZC73_23850, A0A3N7HJ31)
  hydrogencarbonate + L-glutamine + 2 ATP + H2O = carbamoyl phosphate + L-glutamate + 2 ADP + phosphate + 2 H(+) [RHEA:18633]
  hydrogencarbonate + NH4(+) + 2 ATP = carbamoyl phosphate + 2 ADP + phosphate + 2 H(+) [RHEA:18029]

Sub-pathway: L-arginine from L-ornithine and carbamoyl phosphate
Step 1 of 3: ornithine carbamoyltransferase (EC 2.1.3.3). Genes: argF (DZC73_02745, A0A3N7HUJ4)
  carbamoyl phosphate + L-ornithine = L-citrulline + phosphate + H(+) [RHEA:19513]
Step 2 of 3: argininosuccinate synthase (EC 6.3.4.5). Genes: argG (DZC73_08110, A0A3N7HV43)
  L-citrulline + L-aspartate + ATP = 2-(N(omega)-L-arginino)succinate + AMP + diphosphate + H(+) [RHEA:10932]
Step 3 of 3: argininosuccinate lyase (EC 4.3.2.1). Genes: argH (DZC73_10290, A0A3N7HSF9)
  2-(N(omega)-L-arginino)succinate = fumarate + L-arginine [RHEA:24020]
